Target: DNAJC13
Organism: Homo sapiens
Evidence: text mining, prediction, high-throughput screens or automatic expansion of pathway diagrams; not curated as such by hand
Identifier: O75165
Protein name: DnaJ homolog subfamily C member 13

Text-mined or predicted regulation:
1. PRKCB (Protein kinase C beta type) acts on DNAJC13 [NetworKIN; PMID 17570479]
2. Transcription factors without a cited paper, each regulates transcription of DNAJC13: CTCF, E2F1, ETS1, FOS, FOXA1, GATA2, GATA3, HNF4A, MITF, PRDM14, SOX2, TFAP2C, TP53 [PAZAR, DoRothEA confidence D]; DUX4, GLYR1, NR4A1 [ReMap, DoRothEA confidence D]; SPI1 [HOCOMOCO, JASPAR, PAZAR, DoRothEA confidence C]; STAT1 [ARACNe-GTEx, PAZAR, DoRothEA confidence D]
3. Phosphorylation at Ser1843 by PRKCB [KEA; PMID 17570479]